EMBL GEMs Flavobacterium granuli DSM 19729: Transport, Inner Membrane
Organism: Flavobacterium granuli DSM 19729
90 reactions and 24 genes.
The model file names no subsystems; reactions are grouped by the subsystem or pathway that their identifiers have in BiGG, VMH, KEGG or MetaCyc, so a group may be only a fragment of its pathway.

1. 1,2 diacylglycerol transport via flipping (periplasm to cytoplasm, n-C12:0) (12DGR120tipp)
   1,2-Diacyl-sn-glycerol (didodecanoyl, n-C12:0) [periplasm] => 1,2-Diacyl-sn-glycerol (didodecanoyl, n-C12:0) [cytosol]

2. 1,2 diacylglycerol transport via flipping (periplasm to cytoplasm, n-C14:0) (12DGR140tipp)
   1,2-Diacyl-sn-glycerol (ditetradecanoyl, n-C14:0) [periplasm] => 1,2-Diacyl-sn-glycerol (ditetradecanoyl, n-C14:0) [cytosol]

3. 1,2 diacylglycerol transport via flipping (periplasm to cytoplasm, n-C14:1) (12DGR141tipp)
   1,2-Diacyl-sn-glycerol (ditetradec-7-enoyl, n-C14:1) [periplasm] => 1,2-Diacyl-sn-glycerol (ditetradec-7-enoyl, n-C14:1) [cytosol]

4. 1,2 diacylglycerol transport via flipping (periplasm to cytoplasm, n-C16:0) (12DGR160tipp)
   1,2-Diacyl-sn-glycerol (dihexadecanoyl, n-C16:0) [periplasm] => 1,2-Diacyl-sn-glycerol (dihexadecanoyl, n-C16:0) [cytosol]

5. 1,2 diacylglycerol transport via flipping (periplasm to cytoplasm, n-C16:1) (12DGR161tipp)
   1,2-Diacyl-sn-glycerol (dihexadec-9-enoyl, n-C16:1) [periplasm] => 1,2-Diacyl-sn-glycerol (dihexadec-9-enoyl, n-C16:1) [cytosol]

6. 1,2 diacylglycerol transport via flipping (periplasm to cytoplasm, n-C18:0) (12DGR180tipp)
   1,2-Diacyl-sn-glycerol (dioctadecanoyl, n-C18:0) [periplasm] => 1,2-Diacyl-sn-glycerol (dioctadecanoyl, n-C18:0) [cytosol]

7. 1,2 diacylglycerol transport via flipping (periplasm to cytoplasm, n-C18:1) (12DGR181tipp)
   1,2-Diacyl-sn-glycerol (dioctadec-11-enoyl, n-C18:1) [periplasm] => 1,2-Diacyl-sn-glycerol (dioctadec-11-enoyl, n-C18:1) [cytosol]

8. 2-Acyl-sn-glycero-3-phosphoethanolamine (n-C14:1) transporter via facilitated diffusion (periplasm) (2AGPE141tipp)
   2-Acyl-sn-glycero-3-phosphoethanolamine (n-C14:1) [periplasm] => 2-Acyl-sn-glycero-3-phosphoethanolamine (n-C14:1) [cytosol]

9. 2-Acyl-sn-glycero-3-phosphoethanolamine (n-C16:1) transporter via facilitated diffusion (periplasm) (2AGPE161tipp)
   2-Acyl-sn-glycero-3-phosphoethanolamine (n-C16:1) [periplasm] => 2-Acyl-sn-glycero-3-phosphoethanolamine (n-C16:1) [cytosol]

10. 4 hydroxyphenylacetate transport in via proton symport periplasm (4HOXPACt2pp)
   H+ [periplasm] + 4-Hydroxyphenylacetate [periplasm] => H+ [cytosol] + 4-Hydroxyphenylacetate [cytosol]

11. Acetate reversible transport via proton symport (periplasm) (ACt2rpp)
   Acetate [periplasm] + H+ [periplasm] <=> Acetate [cytosol] + H+ [cytosol]
   Genes: WP_072945979.1

12. Adenosine transport in via proton symport (periplasm) (ADNt2pp)
   Adenosine [periplasm] + H+ [periplasm] <=> Adenosine [cytosol] + H+ [cytosol]
   Genes: WP_072943305.1

13. D-alanyl-D-alanine (DalaDala) transport via ABC system (periplasm) (ALAALAabcpp)
   ATP [cytosol] + H2O [cytosol] + D-Alanyl-D-alanine [periplasm] => ADP [cytosol] + D-Alanyl-D-alanine [cytosol] + H+ [cytosol] + Phosphate [cytosol]

14. Arsenite transporter via sodium antiport (periplasm) (ASO3t4pp)
   Arsenite [cytosol] + Sodium [periplasm] => Sodium [cytosol] + Arsenite [periplasm]
   Genes: WP_072941940.1

15. Aspartate transport via proton symport (2 H) (periplasm) (ASPt2_2pp)
   L-Aspartate [periplasm] + 2 H+ [periplasm] => L-Aspartate [cytosol] + 2 H+ [cytosol]
   Genes: WP_072945979.1

16. L-aspartate transport in via proton symport (periplasm) (ASPt2pp)
   L-Aspartate [periplasm] + H+ [periplasm] => L-Aspartate [cytosol] + H+ [cytosol]
   Genes: WP_072945979.1

17. Benzoate transport in via proton symport (periplasm) (BZt1pp)
   H+ [periplasm] + Benzoate [periplasm] => H+ [cytosol] + Benzoate [cytosol]
   Genes: WP_072945097.1 or WP_072945979.1

18. L-Cysteinylglycine (Cys-Gly) transport via ABC system (periplasm) (CGLYabcpp)
   ATP [cytosol] + H2O [cytosol] + Cys-Gly [periplasm] => ADP [cytosol] + Cys-Gly [cytosol] + H+ [cytosol] + Phosphate [cytosol]

19. CO2 transporter via diffusion (periplasm) (CO2tpp)
   CO2 [periplasm] <=> CO2 [cytosol]
   Genes: none (spontaneous)

20. Cytidine transport in via proton symport (periplasm) (CYTDt2pp)
   Cytidine [periplasm] + H+ [periplasm] <=> Cytidine [cytosol] + H+ [cytosol]
   Genes: WP_072943305.1

21. Deoxyadenosine transport in via proton symport (periplasm) (DADNt2pp)
   Deoxyadenosine [periplasm] + H+ [periplasm] => Deoxyadenosine [cytosol] + H+ [cytosol]
   Genes: WP_072943305.1

22. D-arabinose transport via proton antiport (periplasm) (DARBt3ipp)
   H+ [periplasm] + D Arabinose [cytosol] => H+ [cytosol] + D Arabinose [periplasm]
   Genes: WP_072942249.1

23. Deoxycytidine transport in via proton symport (periplasm) (DCYTt2pp)
   Deoxycytidine [periplasm] + H+ [periplasm] => Deoxycytidine [cytosol] + H+ [cytosol]
   Genes: WP_072943305.1

24. Deoxyguanosine transport in via proton symport (periplasm) (DGSNt2pp)
   Deoxyguanosine [periplasm] + H+ [periplasm] => Deoxyguanosine [cytosol] + H+ [cytosol]
   Genes: WP_072943305.1

25. Deoxyinosine transport in via proton symport (periplasm) (DINSt2pp)
   Deoxyinosine [periplasm] + H+ [periplasm] => Deoxyinosine [cytosol] + H+ [cytosol]
   Genes: WP_072943305.1

26. Deoxyuridine transport in via proton symport (periplasm) (DURIt2pp)
   Deoxyuridine [periplasm] + H+ [periplasm] => Deoxyuridine [cytosol] + H+ [cytosol]
   Genes: WP_072943305.1

27. Ethanol reversible transport via diffusion (periplasm) (ETOHtrpp)
   Ethanol [periplasm] <=> Ethanol [cytosol]
   Genes: none (spontaneous)

28. Fatty-acid--CoA ligase (isobutanoate transport via vectoral Co-A coupling) (FACOAL40It2pp)
   ATP [cytosol] + CoA [cytosol] + H+ [periplasm] + Isobutyrate [periplasm] => AMP [cytosol] + H+ [cytosol] + Diphosphate [cytosol] + Isobutyryl-CoA [cytosol]

29. Iron (II) transport via ABC system (GTP) (periplasm) (FE2Gabcpp)
   GTP [cytosol] + H2O [cytosol] + Fe2+ [periplasm] => Fe2+ [cytosol] + GDP [cytosol] + H+ [cytosol] + Phosphate [cytosol]
   Genes: WP_072942708.1

30. Iron (III) transport via ABC system (GTP) (periplasm) (FE3Gabcpp)
   GTP [cytosol] + H2O [cytosol] + Fe3+ [periplasm] => Fe3+ [cytosol] + GDP [cytosol] + H+ [cytosol] + Phosphate [cytosol]
   Genes: WP_072942708.1

31. Enterochelin transport (secretion) (FEENTERtpp)
   Enterochelin [cytosol] + H+ [periplasm] => H+ [cytosol] + Enterochelin [periplasm]
   Genes: WP_072943440.1

32. D-fructose transport via PEP:Pyr PTS (periplasm) (FRUptspp)
   Phosphoenolpyruvate [cytosol] + D-Fructose [periplasm] => D-Fructose 1-phosphate [cytosol] + Pyruvate [cytosol]

33. L-fucose transport via proton symport (periplasm) (FUCtpp)
   L-Fucose [periplasm] + H+ [periplasm] <=> L-Fucose [cytosol] + H+ [cytosol]
   Genes: WP_084089547.1

34. Fumarate transport via proton symport (2 H) (periplasm) (FUMt2_2pp)
   Fumarate [periplasm] + 2 H+ [periplasm] => Fumarate [cytosol] + 2 H+ [cytosol]
   Genes: WP_072945979.1

35. Sn-glycerol-3-phosphoglycerol transport via ABC system (periplasm) (G3PGabcpp)
   ATP [cytosol] + H2O [cytosol] + Glycerophosphoglycerol [periplasm] => ADP [cytosol] + Glycerophosphoglycerol [cytosol] + H+ [cytosol] + Phosphate [cytosol]

36. D-galacturonate transport via proton symport, reversible (periplasm) (GALURt2rpp)
   D-Galacturonate [periplasm] + H+ [periplasm] <=> D-Galacturonate [cytosol] + H+ [cytosol]
   Genes: WP_072942047.1

37. D-glucuronate transport via proton symport, reversible (periplasm) (GLCURt2rpp)
   D-Glucuronate [periplasm] + H+ [periplasm] <=> D-Glucuronate [cytosol] + H+ [cytosol]
   Genes: WP_072942047.1

38. L-glutamate transport via proton symport, reversible (periplasm) (GLUt2rpp)
   L-Glutamate [periplasm] + H+ [periplasm] <=> L-Glutamate [cytosol] + H+ [cytosol]
   Genes: WP_072945979.1

39. Glycerol-3-phosphate : phosphate antiporter (periplasm) (GLYC3Pt6pp)
   Phosphate [cytosol] + Glycerol 3-phosphate [periplasm] => Glycerol 3-phosphate [cytosol] + Phosphate [periplasm]

40. Glycerol transport via channel (periplasm) (GLYCtpp)
   Glycerol [cytosol] <=> Glycerol [periplasm]
   Genes: none (spontaneous)

41. Guanosine transport in via proton symport (periplasm) (GSNt2pp)
   Guanosine [periplasm] + H+ [periplasm] => Guanosine [cytosol] + H+ [cytosol]
   Genes: WP_072943305.1

42. H2O transport via diffusion (periplasm) (H2Otpp)
   H2O [periplasm] <=> H2O [cytosol]
   Genes: none (spontaneous)

43. Hydrogen transport diffusion (periplasm) (H2tpp)
   H2 [periplasm] <=> H2 [cytosol]
   Genes: none (spontaneous)

44. Na+/myo-inositol symporter (periplasm) (INOSTt4pp)
   Myo-Inositol [periplasm] + Sodium [periplasm] => Myo-Inositol [cytosol] + Sodium [cytosol]
   Genes: WP_072942037.1

45. Inosine transport in via proton symport (periplasm) (INSt2pp)
   H+ [periplasm] + Inosine [periplasm] <=> H+ [cytosol] + Inosine [cytosol]
   Genes: WP_072943305.1

46. KDO(2)-lipid IV A transport via ABC system (periplasm) (K2L4Aabcpp)
   ATP [cytosol] + H2O [cytosol] + KDO(2)-lipid IV(A) [cytosol] => ADP [cytosol] + H+ [cytosol] + Phosphate [cytosol] + KDO(2)-lipid IV(A) [periplasm]
   Genes: WP_072939317.1 or WP_072941793.1

47. L-alanyl-D-glutamate transport in via proton symport (periplasm) (LALADGLUtpp)
   L-alanine-D-glutamate [periplasm] + H+ [periplasm] => L-alanine-D-glutamate [cytosol] + H+ [cytosol]
   Genes: WP_072943579.1 or WP_072943582.1

48. L-alanyl-L-glutamate transport in via proton symport (periplasm) (LALALGLUtpp)
   L-alanine-L-glutamate [periplasm] + H+ [periplasm] => L-alanine-L-glutamate [cytosol] + H+ [cytosol]
   Genes: WP_072943579.1 or WP_072943582.1

49. Malate transport via proton symport (2 H) (periplasm) (MALt2_2pp)
   2 H+ [periplasm] + L-Malate [periplasm] => 2 H+ [cytosol] + L-Malate [cytosol]
   Genes: WP_072945979.1

50. Melibiose transport in via symport (periplasm) (MELIBt2pp)
   H+ [periplasm] + Melibiose [periplasm] => H+ [cytosol] + Melibiose [cytosol]

51. Methanol reversible transport via diffusion (periplasm) (MEOHtrpp)
   Methanol [periplasm] <=> Methanol [cytosol]
   Genes: none (spontaneous)

52. Oxalate:Formate antiporter (periplasm) (OXFOt4pp)
   Formate [cytosol] + Oxalate [periplasm] <=> Oxalate [cytosol] + Formate [periplasm]

53. Phosphatidate transport via ABC system (n-C14:0, periplasm) (PA140abcpp)
   ATP [cytosol] + H2O [cytosol] + 1,2-ditetradecanoyl-sn-glycerol 3-phosphate [cytosol] => ADP [cytosol] + H+ [cytosol] + Phosphate [cytosol] + 1,2-ditetradecanoyl-sn-glycerol 3-phosphate [periplasm]
   Genes: WP_072939317.1 or WP_072941793.1

54. Phosphatidate transport via ABC system (n-C14:1, periplasm) (PA141abcpp)
   ATP [cytosol] + H2O [cytosol] + 1,2-ditetradec-7-enoyl-sn-glycerol 3-phosphate [cytosol] => ADP [cytosol] + H+ [cytosol] + Phosphate [cytosol] + 1,2-ditetradec-7-enoyl-sn-glycerol 3-phosphate [periplasm]
   Genes: WP_072939317.1 or WP_072941793.1

55. Phosphatidate transport via ABC system (n-C16:0, periplasm) (PA160abcpp)
   ATP [cytosol] + H2O [cytosol] + 1,2-dihexadecanoyl-sn-glycerol 3-phosphate [cytosol] => ADP [cytosol] + H+ [cytosol] + Phosphate [cytosol] + 1,2-dihexadecanoyl-sn-glycerol 3-phosphate [periplasm]
   Genes: WP_072939317.1 or WP_072941793.1

56. Phosphatidate transport via ABC system (n-C16:1, periplasm) (PA161abcpp)
   ATP [cytosol] + H2O [cytosol] + 1,2-dihexadec-9-enoyl-sn-glycerol 3-phosphate [cytosol] => ADP [cytosol] + H+ [cytosol] + Phosphate [cytosol] + 1,2-dihexadec-9-enoyl-sn-glycerol 3-phosphate [periplasm]
   Genes: WP_072939317.1 or WP_072941793.1

57. Phosphatidate transport via ABC system (n-C18:0, periplasm) (PA180abcpp)
   ATP [cytosol] + H2O [cytosol] + 1,2-dioctadecanoyl-sn-glycerol 3-phosphate [cytosol] => ADP [cytosol] + H+ [cytosol] + Phosphate [cytosol] + 1,2-dioctadecanoyl-sn-glycerol 3-phosphate [periplasm]
   Genes: WP_072939317.1 or WP_072941793.1

58. Phosphatidate transport via ABC system (n-C18:1, periplasm) (PA181abcpp)
   ATP [cytosol] + H2O [cytosol] + 1,2-dioctadec-11-enoyl-sn-glycerol 3-phosphate [cytosol] => ADP [cytosol] + H+ [cytosol] + Phosphate [cytosol] + 1,2-dioctadec-11-enoyl-sn-glycerol 3-phosphate [periplasm]
   Genes: WP_072939317.1 or WP_072941793.1

59. Phenylacetic acid transport via sodium symport MSF (PACt3)
   Sodium [periplasm] + Phenylacetic acid [periplasm] <=> Sodium [cytosol] + Phenylacetic acid [cytosol]

60. Phosphatidylethanolamine transport via ABC system (n-C12:0, periplasm) (PE120abcpp)
   ATP [cytosol] + H2O [cytosol] + Phosphatidylethanolamine (didodecanoyl, n-C12:0) [cytosol] => ADP [cytosol] + H+ [cytosol] + Phosphate [cytosol] + Phosphatidylethanolamine (didodecanoyl, n-C12:0) [periplasm]
   Genes: WP_072939317.1 or WP_072941793.1 or WP_072943230.1

61. Phosphatidylethanolamine transport via ABC system (n-C14:0, periplasm) (PE140abcpp)
   ATP [cytosol] + H2O [cytosol] + Phosphatidylethanolamine (ditetradecanoyl, n-C14:0) [cytosol] => ADP [cytosol] + H+ [cytosol] + Phosphate [cytosol] + Phosphatidylethanolamine (ditetradecanoyl, n-C14:0) [periplasm]
   Genes: WP_072939317.1 or WP_072941793.1

62. Phosphatidylethanolamine transport via ABC system (n-C14:1, periplasm) (PE141abcpp)
   ATP [cytosol] + H2O [cytosol] + Phosphatidylethanolamine (ditetradec-7-enoyl, n-C14:1) [cytosol] => ADP [cytosol] + H+ [cytosol] + Phosphate [cytosol] + Phosphatidylethanolamine (ditetradec-7-enoyl, n-C14:1) [periplasm]
   Genes: WP_072939317.1 or WP_072941793.1

63. Phosphatidylethanolamine transport via ABC system (n-C16:0, periplasm) (PE160abcpp)
   ATP [cytosol] + H2O [cytosol] + Phosphatidylethanolamine (dihexadecanoyl, n-C16:0) [cytosol] => ADP [cytosol] + H+ [cytosol] + Phosphate [cytosol] + Phosphatidylethanolamine (dihexadecanoyl, n-C16:0) [periplasm]
   Genes: WP_072939317.1 or WP_072941793.1 or WP_072943230.1

64. Phosphatidylethanolamine transport via ABC system (n-C16:1, periplasm) (PE161abcpp)
   ATP [cytosol] + H2O [cytosol] + Phosphatidylethanolamine (dihexadec-9enoyl, n-C16:1) [cytosol] => ADP [cytosol] + H+ [cytosol] + Phosphate [cytosol] + Phosphatidylethanolamine (dihexadec-9enoyl, n-C16:1) [periplasm]
   Genes: WP_072939317.1 or WP_072941793.1 or WP_072943230.1

65. Phosphatidylethanolamine transport via ABC system (n-C18:0, periplasm) (PE180abcpp)
   ATP [cytosol] + H2O [cytosol] + Phosphatidylethanolamine (dioctadecanoyl, n-C18:0) [cytosol] => ADP [cytosol] + H+ [cytosol] + Phosphate [cytosol] + Phosphatidylethanolamine (dioctadecanoyl, n-C18:0) [periplasm]
   Genes: WP_072939317.1 or WP_072941793.1 or WP_072943230.1

66. Phosphatidylglycerol transport via ABC system (n-C12:0, periplasm) (PG120abcpp)
   ATP [cytosol] + H2O [cytosol] + Phosphatidylglycerol (didodecanoyl, n-C12:0) [cytosol] => ADP [cytosol] + H+ [cytosol] + Phosphate [cytosol] + Phosphatidylglycerol (didodecanoyl, n-C12:0) [periplasm]
   Genes: WP_072939317.1 or WP_072941793.1

67. Phosphatidylglycerol transport via ABC system (n-C14:0, periplasm) (PG140abcpp)
   ATP [cytosol] + H2O [cytosol] + Phosphatidylglycerol (ditetradecanoyl, n-C14:0) [cytosol] => ADP [cytosol] + H+ [cytosol] + Phosphate [cytosol] + Phosphatidylglycerol (ditetradecanoyl, n-C14:0) [periplasm]
   Genes: WP_072939317.1 or WP_072941793.1

68. Phosphatidylglycerol transport via ABC system (n-C14:1, periplasm) (PG141abcpp)
   ATP [cytosol] + H2O [cytosol] + Phosphatidylglycerol (ditetradec-7-enoyl, n-C14:1) [cytosol] => ADP [cytosol] + H+ [cytosol] + Phosphate [cytosol] + Phosphatidylglycerol (ditetradec-7-enoyl, n-C14:1) [periplasm]
   Genes: WP_072939317.1 or WP_072941793.1

69. Phosphatidylglycerol transport via ABC system (n-C16:0, periplasm) (PG160abcpp)
   ATP [cytosol] + H2O [cytosol] + Phosphatidylglycerol (dihexadecanoyl, n-C16:0) [cytosol] => ADP [cytosol] + H+ [cytosol] + Phosphate [cytosol] + Phosphatidylglycerol (dihexadecanoyl, n-C16:0) [periplasm]
   Genes: WP_072939317.1 or WP_072941793.1

70. Phosphatidylglycerol transport via ABC system (n-C16:1, periplasm) (PG161abcpp)
   ATP [cytosol] + H2O [cytosol] + Phosphatidylglycerol (dihexadec-9-enoyl, n-C16:1) [cytosol] => ADP [cytosol] + H+ [cytosol] + Phosphate [cytosol] + Phosphatidylglycerol (dihexadec-9-enoyl, n-C16:1) [periplasm]
   Genes: WP_072939317.1 or WP_072941793.1

71. Phosphatidylglycerol transport via ABC system (n-C18:0, periplasm) (PG180abcpp)
   ATP [cytosol] + H2O [cytosol] + Phosphatidylglycerol (dioctadecanoyl, n-C18:0) [cytosol] => ADP [cytosol] + H+ [cytosol] + Phosphate [cytosol] + Phosphatidylglycerol (dioctadecanoyl, n-C18:0) [periplasm]
   Genes: WP_072939317.1 or WP_072941793.1

72. Phosphatidylglycerol transport via ABC system (n-C18:1, periplasm) (PG181abcpp)
   ATP [cytosol] + H2O [cytosol] + Phosphatidylglycerol (dioctadec-11-enoyl, n-C18:1) [cytosol] => ADP [cytosol] + H+ [cytosol] + Phosphate [cytosol] + Phosphatidylglycerol (dioctadec-11-enoyl, n-C18:1) [periplasm]
   Genes: WP_072939317.1 or WP_072941793.1

73. Phosphatidylglycerophosphate transport via ABC system (n-C14:1, periplasm) (PGP141abcpp)
   ATP [cytosol] + H2O [cytosol] + Phosphatidylglycerophosphate (ditetradec-7-enoyl, n-C14:1) [cytosol] => ADP [cytosol] + H+ [cytosol] + Phosphate [cytosol] + Phosphatidylglycerophosphate (ditetradec-7-enoyl, n-C14:1) [periplasm]
   Genes: WP_072939317.1 or WP_072941793.1

74. Phosphatidylglycerophosphate transport via ABC system (n-C18:1, periplasm) (PGP181abcpp)
   ATP [cytosol] + H2O [cytosol] + Phosphatidylglycerophosphate (dioctadec-11-enoyl, n-C18:1) [cytosol] => ADP [cytosol] + H+ [cytosol] + Phosphate [cytosol] + Phosphatidylglycerophosphate (dioctadec-11-enoyl, n-C18:1) [periplasm]
   Genes: WP_072939317.1 or WP_072941793.1 or WP_072943230.1

75. Phosphate transport in via three Na+ symporter (periplasm) (PIt7ipp)
   3 Sodium [periplasm] + Phosphate [periplasm] => 3 Sodium [cytosol] + Phosphate [cytosol]
   Genes: WP_072944779.1

76. Inorganic diphosphatase (one proton translocation) (periplasm) (PPA_1pp), EC 3.6.1.1
   H2O [cytosol] + Diphosphate [cytosol] => 2 Phosphate [cytosol] + H+ [periplasm]
   Genes: WP_072943673.1

77. Na+/Propionate symporter (periplasm) (PPAt4pp)
   Sodium [periplasm] + Propionate (n-C3:0) [periplasm] => Sodium [cytosol] + Propionate (n-C3:0) [cytosol]

78. Succinate transport via proton symport (2 H) (periplasm) (SUCCt2_2pp)
   2 H+ [periplasm] + Succinate [periplasm] => 2 H+ [cytosol] + Succinate [cytosol]
   Genes: WP_072945979.1

79. D Tartrate facilitated transport periplasm (TARTRDtpp)
   D-tartrate [periplasm] <=> D-tartrate [cytosol]

80. Taurine transport via ABC system (periplasm) (TAURabcpp), EC 3.6.3.36
   ATP [cytosol] + H2O [cytosol] + Taurine [periplasm] => ADP [cytosol] + H+ [cytosol] + Phosphate [cytosol] + Taurine [cytosol]

81. Thymidine transport in via proton symport (periplasm) (THMDt2pp)
   H+ [periplasm] + Thymidine [periplasm] <=> H+ [cytosol] + Thymidine [cytosol]
   Genes: WP_072943305.1

82. Urea transport via facilitate diffusion (periplasm) (UREAtpp)
   Urea [periplasm] <=> Urea [cytosol]
   Genes: WP_072945092.1

83. Uridine transport in via proton symport (periplasm) (URIt2pp)
   H+ [periplasm] + Uridine [periplasm] <=> H+ [cytosol] + Uridine [cytosol]
   Genes: WP_072943305.1

84. Xanthosine transport via proton symport (periplasm) (XTSNt2rpp)
   H+ [periplasm] + Xanthosine [periplasm] <=> H+ [cytosol] + Xanthosine [cytosol]
   Genes: WP_072943305.1

85. Arsenate reversible transport via symport (periplasm) (ASO4rt2rpp)
   H+ [periplasm] + Arsenate [periplasm] <=> Arsenate [cytosol] + H+ [cytosol]

86. Arsenate transporter via sodium antiport (periplasm) (ASO4t4pp)
   Arsenate [cytosol] + Sodium [periplasm] => Sodium [cytosol] + Arsenate [periplasm]
   Genes: WP_072941940.1

87. Indole transport via proton symport, irreversible (periplasm) (INDOLEt2pp)
   H+ [cytosol] + Indole [cytosol] => H+ [periplasm] + Indole [periplasm]
   Genes: WP_072938414.1 or WP_072944281.1 or (WP_072938414.1 and WP_072945926.1) or (WP_072945926.1 and WP_072945928.1) or (WP_072938414.1 and WP_072939938.1 and WP_072945926.1)

88. Indole transport via proton symport, reversible (periplasm) (INDOLEt2rpp)
   H+ [periplasm] + Indole [periplasm] <=> H+ [cytosol] + Indole [cytosol]

89. Ammonium transport out via K+ antiport (periplasm) (NH4t4pp)
   Potassium [cytosol] + Ammonium [periplasm] => Ammonium [cytosol] + Potassium [periplasm]
   Genes: WP_072944817.1

90. Nickel transport out via antiport (periplasm) (NI2t4pp)
   Nickel [cytosol] + H+ [periplasm] + Potassium [periplasm] => H+ [cytosol] + Potassium [cytosol] + Nickel [periplasm]

Genes: WP_072945979.1, WP_072943305.1, WP_072941940.1, WP_072945097.1, WP_072942249.1, WP_072942708.1, WP_072943440.1, WP_084089547.1, WP_072942047.1, WP_072938414.1, WP_072944281.1, WP_072945926.1, WP_072945928.1, WP_072939938.1, WP_072942037.1, WP_072939317.1, WP_072941793.1, WP_072943579.1, WP_072943582.1, WP_072944817.1, WP_072943230.1, WP_072944779.1, WP_072943673.1, WP_072945092.1